Organism: Sporomusa termitida. Proteins placed by automatic annotation (unreviewed entries).

Member: glucose-1-phosphate adenylyltransferase (EC 2.7.7.27). Genes: glgC_1 (SPTER_31210, A0A517DWH9), glgC_3 (SPTER_46930, A0A517E0T0), glgC_2 (SPTER_46910, A0A517E0T6)
  alpha-D-glucose 1-phosphate + ATP + H(+) = ADP-alpha-D-glucose + diphosphate [RHEA:12120]
Member: starch synthase (EC 2.4.1.21). Genes: glgA_1 (SPTER_35720, A0A517DXS3), glgA_2 (SPTER_46950, A0A517E0T4)
  [(1->4)-alpha-D-glucosyl](n) + ADP-alpha-D-glucose = [(1->4)-alpha-D-glucosyl](n+1) + ADP + H(+) [RHEA:18189]
Other members. Genes: glgB_2 (SPTER_46920, A0A517E0S8)

Pathway: glycogen biosynthesis (glycan biosynthesis) in Sporomusa termitida.
